Dimethylallyl diphosphate biosynthesis in Nocardia mexicana

Class: Isoprenoid biosynthesis. Proteins placed by automatic annotation (unreviewed entries).

Sub-pathway: dimethylallyl diphosphate from (2E)-4-hydroxy-3-methylbutenyl diphosphate
Step 1 of 1: 4-hydroxy-3-methylbut-2-enyl diphosphate reductase (EC 1.17.7.4). Genes: ispH (DFR68_103323, A0A370H8D7)
  dimethylallyl diphosphate + 2 oxidized [2Fe-2S]-[ferredoxin] + H2O = (2E)-4-hydroxy-3-methylbut-2-enyl diphosphate + 2 reduced [2Fe-2S]-[ferredoxin] + 2 H(+) [RHEA:24825]
  isopentenyl diphosphate + 2 oxidized [2Fe-2S]-[ferredoxin] + H2O = (2E)-4-hydroxy-3-methylbut-2-enyl diphosphate + 2 reduced [2Fe-2S]-[ferredoxin] + 2 H(+) [RHEA:24488]

Sub-pathway: dimethylallyl diphosphate from isopentenyl diphosphate
Step 1 of 1: isopentenyl-diphosphate Delta-isomerase (EC 5.3.3.2). Genes: idi (DFR68_10624, A0A370H0R0), idi (DFR68_101357, A0A370HE48)
  isopentenyl diphosphate = dimethylallyl diphosphate [RHEA:23284]
